MapMan bin: Cytoskeleton organisation > microfilament network > actin polymerisation > SCAR/WAVE ARP2/3-activating complex > component PIROGI
Species: Amborella trichopoda
Database: MapMan bin assignment (PLAZA 5.0)
Identifier: 20.2.2.2.1
Parent bin: Cytoskeleton organisation > microfilament network > actin polymerisation > SCAR/WAVE ARP2/3-activating complex

Genes assigned to this bin (1):
- ATR0787G096
